L-threonine biosynthesis in Geodermatophilus saharensis

Class: Amino-acid biosynthesis. Proteins placed by automatic annotation (unreviewed entries).

Sub-pathway: L-threonine from L-aspartate
Step 1 of 5: aspartate kinase (EC 2.7.2.4). Genes: SAMN04488107_4381 (A0A239IKQ3)
  L-aspartate + ATP = 4-phospho-L-aspartate + ADP [RHEA:23776]
Step 2 of 5: aspartate-semialdehyde dehydrogenase (EC 1.2.1.11). Genes: asd (SAMN04488107_4380, A0A239IKM2)
  L-aspartate 4-semialdehyde + phosphate + NADP(+) = 4-phospho-L-aspartate + NADPH + H(+) [RHEA:24284]
Step 3 of 5: homoserine dehydrogenase (EC 1.1.1.3). Genes: SAMN04488107_0634 (A0A239A9W2)
  L-homoserine + NAD(+) = L-aspartate 4-semialdehyde + NADH + H(+) [RHEA:15757]
  L-homoserine + NADP(+) = L-aspartate 4-semialdehyde + NADPH + H(+) [RHEA:15761]
Step 4 of 5: homoserine kinase (EC 2.7.1.39). Genes: thrB (SAMN04488107_0636, A0A239A8R2)
  L-homoserine + ATP = O-phospho-L-homoserine + ADP + H(+) [RHEA:13985]
Step 5 of 5: threonine synthase (EC 4.2.3.1). Genes: SAMN04488107_0635 (A0A239A9X5)
  O-phospho-L-homoserine + H2O = L-threonine + phosphate [RHEA:10840]
